One subsystem of ecModel_batch_curated (Yeast-Species-GEMs, ec_Eremothecium_sinecaudum_GEM), a genome-scale metabolic model of Eremothecium sinecaudum: 24 reactions and 2 genes.

reaction | equation | compartment | EC | gene rule | PMID
PI 4-P 5-kinase (1-16:0, 2-16:1), nucleus | ATP + 1-phosphatidyl-1D-myo-inositol 4-phosphate (1-16:0, 2-16:1) → ADP + H+ + 1-phosphatidyl-1D-myo-inositol 4,5-bisphosphate (1-16:0, 2-16:1) | nucleus | 2.7.1.68 | MSS4 | -
PI 4-P 5-kinase (1-16:1, 2-16:1), nucleus | ATP + 1-phosphatidyl-1D-myo-inositol 4-phosphate (1-16:1, 2-16:1) → ADP + H+ + 1-phosphatidyl-1D-myo-inositol 4,5-bisphosphate (1-16:1, 2-16:1) | nucleus | 2.7.1.68 | MSS4 | -
PI 4-P 5-kinase (1-18:0, 2-16:1), nucleus | ATP + 1-phosphatidyl-1D-myo-inositol 4-phosphate (1-18:0, 2-16:1) → ADP + H+ + 1-phosphatidyl-1D-myo-inositol 4,5-bisphosphate (1-18:0, 2-16:1) | nucleus | 2.7.1.68 | MSS4 | -
PI 4-P 5-kinase (1-18:1, 2-16:1), nucleus | ATP + 1-phosphatidyl-1D-myo-inositol 4-phosphate (1-18:1, 2-16:1) → ADP + H+ + 1-phosphatidyl-1D-myo-inositol 4,5-bisphosphate (1-18:1, 2-16:1) | nucleus | 2.7.1.68 | MSS4 | -
PI 4-P 5-kinase (1-16:0, 2-18:1), nucleus | ATP + 1-phosphatidyl-1D-myo-inositol 4-phosphate (1-16:0, 2-18:1) → ADP + H+ + 1-phosphatidyl-1D-myo-inositol 4,5-bisphosphate (1-16:0, 2-18:1) | nucleus | 2.7.1.68 | MSS4 | -
PI 4-P 5-kinase (1-16:1, 2-18:1), nucleus | ATP + 1-phosphatidyl-1D-myo-inositol 4-phosphate (1-16:1, 2-18:1) → ADP + H+ + 1-phosphatidyl-1D-myo-inositol 4,5-bisphosphate (1-16:1, 2-18:1) | nucleus | 2.7.1.68 | MSS4 | -
PI 4-P 5-kinase (1-18:0, 2-18:1), nucleus | ATP + 1-phosphatidyl-1D-myo-inositol 4-phosphate (1-18:0, 2-18:1) → ADP + H+ + 1-phosphatidyl-1D-myo-inositol 4,5-bisphosphate (1-18:0, 2-18:1) | nucleus | 2.7.1.68 | MSS4 | -
PI 4-P 5-kinase (1-18:1, 2-18:1), nucleus | ATP + 1-phosphatidyl-1D-myo-inositol 4-phosphate (1-18:1, 2-18:1) → ADP + H+ + 1-phosphatidyl-1D-myo-inositol 4,5-bisphosphate (1-18:1, 2-18:1) | nucleus | 2.7.1.68 | MSS4 | -
PI 4-P 5-kinase (1-16:0, 2-16:1), cell envelope | ATP + 1-phosphatidyl-1D-myo-inositol 4-phosphate (1-16:0, 2-16:1) → H+ + ADP + 1-phosphatidyl-1D-myo-inositol 4,5-bisphosphate (1-16:0, 2-16:1) | cell envelope | 2.7.1.68 | MSS4 | -
PI 4-P 5-kinase (1-16:1, 2-16:1), cell envelope | ATP + 1-phosphatidyl-1D-myo-inositol 4-phosphate (1-16:1, 2-16:1) → H+ + ADP + 1-phosphatidyl-1D-myo-inositol 4,5-bisphosphate (1-16:1, 2-16:1) | cell envelope | 2.7.1.68 | MSS4 | -
PI 4-P 5-kinase (1-18:0, 2-16:1), cell envelope | ATP + 1-phosphatidyl-1D-myo-inositol 4-phosphate (1-18:0, 2-16:1) → H+ + ADP + 1-phosphatidyl-1D-myo-inositol 4,5-bisphosphate (1-18:0, 2-16:1) | cell envelope | 2.7.1.68 | MSS4 | -
PI 4-P 5-kinase (1-18:1, 2-16:1), cell envelope | ATP + 1-phosphatidyl-1D-myo-inositol 4-phosphate (1-18:1, 2-16:1) → H+ + ADP + 1-phosphatidyl-1D-myo-inositol 4,5-bisphosphate (1-18:1, 2-16:1) | cell envelope | 2.7.1.68 | MSS4 | -
PI 4-P 5-kinase (1-16:0, 2-18:1), cell envelope | ATP + 1-phosphatidyl-1D-myo-inositol 4-phosphate (1-16:0, 2-18:1) → H+ + ADP + 1-phosphatidyl-1D-myo-inositol 4,5-bisphosphate (1-16:0, 2-18:1) | cell envelope | 2.7.1.68 | MSS4 | -
PI 4-P 5-kinase (1-16:1, 2-18:1), cell envelope | ATP + 1-phosphatidyl-1D-myo-inositol 4-phosphate (1-16:1, 2-18:1) → H+ + ADP + 1-phosphatidyl-1D-myo-inositol 4,5-bisphosphate (1-16:1, 2-18:1) | cell envelope | 2.7.1.68 | MSS4 | -
PI 4-P 5-kinase (1-18:0, 2-18:1), cell envelope | ATP + 1-phosphatidyl-1D-myo-inositol 4-phosphate (1-18:0, 2-18:1) → H+ + ADP + 1-phosphatidyl-1D-myo-inositol 4,5-bisphosphate (1-18:0, 2-18:1) | cell envelope | 2.7.1.68 | MSS4 | -
PI 4-P 5-kinase (1-18:1, 2-18:1), cell envelope | ATP + 1-phosphatidyl-1D-myo-inositol 4-phosphate (1-18:1, 2-18:1) → H+ + ADP + 1-phosphatidyl-1D-myo-inositol 4,5-bisphosphate (1-18:1, 2-18:1) | cell envelope | 2.7.1.68 | MSS4 | -
PC phospholipase D (1-16:0, 2-16:1), cell envelope | phosphatidylcholine (1-16:0, 2-16:1) + H2O → choline + H+ + phosphatidate (1-16:0, 2-16:1) | cell envelope | 3.1.4.4 | AW171_hschr21190 | -
PC phospholipase D (1-16:1, 2-16:1), cell envelope | H2O + phosphatidylcholine (1-16:1, 2-16:1) → choline + H+ + phosphatidate (1-16:1, 2-16:1) | cell envelope | 3.1.4.4 | AW171_hschr21190 | -
PC phospholipase D (1-18:0, 2-16:1), cell envelope | H2O + phosphatidylcholine (1-18:0, 2-16:1) → choline + H+ + phosphatidate (1-18:0, 2-16:1) | cell envelope | 3.1.4.4 | AW171_hschr21190 | -
PC phospholipase D (1-18:1, 2-16:1), cell envelope | H2O + phosphatidylcholine (1-18:1, 2-16:1) → choline + H+ + phosphatidate (1-18:1, 2-16:1) | cell envelope | 3.1.4.4 | AW171_hschr21190 | -
PC phospholipase D (1-16:0, 2-18:1), cell envelope | H2O + phosphatidylcholine (1-16:0, 2-18:1) → choline + H+ + phosphatidate (1-16:0, 2-18:1) | cell envelope | 3.1.4.4 | AW171_hschr21190 | -
PC phospholipase D (1-16:1, 2-18:1), cell envelope | H2O + phosphatidylcholine (1-16:1, 2-18:1) → choline + H+ + phosphatidate (1-16:1, 2-18:1) | cell envelope | 3.1.4.4 | AW171_hschr21190 | -
PC phospholipase D (1-18:0, 2-18:1), cell envelope | H2O + phosphatidylcholine (1-18:0, 2-18:1) → choline + H+ + phosphatidate (1-18:0, 2-18:1) | cell envelope | 3.1.4.4 | AW171_hschr21190 | -
PC phospholipase D (1-18:1, 2-18:1), cell envelope | H2O + phosphatidylcholine (1-18:1, 2-18:1) → choline + H+ + phosphatidate (1-18:1, 2-18:1) | cell envelope | 3.1.4.4 | AW171_hschr21190 | -

Subsystem: Endocytosis